Organism: Vibrio rumoiensis 1S-45. Proteins placed by automatic annotation (unreviewed entries).

Sub-pathway: phenylpyruvate from prephenate
Step 1 of 1: prephenate dehydratase (EC 4.2.1.51); chorismate mutase (EC 5.4.99.5). Genes: A1QC_13580 (A0A1E5DYB6)
  prephenate + H(+) = 3-phenylpyruvate + CO2 + H2O [RHEA:21648]
  chorismate = prephenate [RHEA:13897]

Pathway: L-phenylalanine biosynthesis (amino-acid biosynthesis) in Vibrio rumoiensis 1S-45.
